Entner-Doudoroff pathway in Sphingopyxis fribergensis

Class: Carbohydrate metabolism. Proteins placed by automatic annotation (unreviewed entries).

Member: phosphogluconate dehydratase (EC 4.2.1.12). Genes: edd (SKP52_16830, A0A0A7PJV1)
  6-phospho-D-gluconate = 2-dehydro-3-deoxy-6-phospho-D-gluconate + H2O [RHEA:17277]
